S-adenosyl-L-methionine biosynthesis in Aspergillus neoniger CBS 115656

Class: Amino-acid biosynthesis. Proteins placed by automatic annotation (unreviewed entries).

Sub-pathway: S-adenosyl-L-methionine from L-methionine
Step 1 of 1: methionine adenosyltransferase (EC 2.5.1.6). Genes: BO87DRAFT_372066 (A0A318Z549)
  L-methionine + ATP + H2O = S-adenosyl-L-methionine + phosphate + diphosphate [RHEA:21080]

Not placed at a step:
Other members. Genes: BO87DRAFT_375287 (A0A318ZI09)
